Pathway: Naphthalene degradation - Brevibacillus ruminantium
KEGG pathway brum00626
Organism: Brevibacillus ruminantium (Prokaryotes > Bacteria > Bacilli > Brevibacillus)
Projected from a reference pathway through KEGG orthologs, so not all of it need apply to this organism.
Class: Metabolism > Xenobiotics biodegradation and metabolism

Reactions:
1-Hydroxymethylnaphthalene => 1-Naphthaldehyde. 1-Hydroxymethylnaphthalene + NAD+ <=> 1-Naphthaldehyde + NADH + H+ (R06917, EC 1.1.1.1). Catalysed by S-(hydroxymethyl)glutathione dehydrogenase / alcohol dehydrogenase: NDK47_09390; alcohol dehydrogenase, propanol-preferring: adhP (NDK47_05050).
(2-Naphthyl)methanol => 2-Naphthaldehyde. (2-Naphthyl)methanol + NAD+ <=> 2-Naphthaldehyde + NADH + H+ (R06927, EC 1.1.1.1). Catalysed by S-(hydroxymethyl)glutathione dehydrogenase / alcohol dehydrogenase: NDK47_09390; alcohol dehydrogenase, propanol-preferring: adhP.
